Organism: Homo sapiens

Components:
1. MRPL30 (Large ribosomal subunit protein uL30m, UniProt Q8TCC3)
2. STARD9 (StAR-related lipid transfer protein 9, UniProt Q9P2P6)

hu.MAP: huMAP3_14021.1
Evidence: machine learning method evidence used in automatic assertion (ECO:0008004)

Complex: Predicted complex MRPL30-STARD9
Complex Portal accession: CPX-10702